Organism: Streptomyces netropsis. Proteins placed by automatic annotation (unreviewed entries).

Sub-pathway: (R)-pantoate from 3-methyl-2-oxobutanoate
Step 1 of 2: 3-methyl-2-oxobutanoate hydroxymethyltransferase (EC 2.1.2.11). Genes: panB (FHS38_000598, A0A7W7L6P1)
  (6R)-5,10-methylene-5,6,7,8-tetrahydrofolate + 3-methyl-2-oxobutanoate + H2O = 2-dehydropantoate + (6S)-5,6,7,8-tetrahydrofolate [RHEA:11824]

Sub-pathway: beta-alanine from L-aspartate
Step 1 of 1: aspartate 1-decarboxylase (EC 4.1.1.11). Genes: panD (FHS38_005527, A0A7W7LFX6), panD (FHS38_005294, A0A7W7PGL7)
  L-aspartate + H(+) = beta-alanine + CO2 [RHEA:19497]

Sub-pathway: (R)-pantothenate from (R)-pantoate and beta-alanine
Step 1 of 1: pantoate--beta-alanine ligase (AMP-forming) (EC 6.3.2.1). Genes: panC (FHS38_006295, A0A7W7LHC2)
  (R)-pantoate + beta-alanine + ATP = (R)-pantothenate + AMP + diphosphate + H(+) [RHEA:10912]

Pathway: (R)-pantothenate biosynthesis (cofactor biosynthesis) in Streptomyces netropsis.
